L-serine biosynthesis in Amycolatopsis endophytica

Class: Amino-acid biosynthesis. Proteins placed by automatic annotation (unreviewed entries).

Sub-pathway: L-serine from 3-phospho-D-glycerate
Step 1 of 3: phosphoglycerate dehydrogenase (EC 1.1.1.95); 2-oxoglutarate reductase (EC 1.1.1.399). Genes: HNR02_000333 (A0A853AWE3)
  (2R)-3-phosphoglycerate + NAD(+) = 3-phosphooxypyruvate + NADH + H(+) [RHEA:12641]
  (R)-2-hydroxyglutarate + NAD(+) = 2-oxoglutarate + NADH + H(+) [RHEA:49612]
Step 2 of 3: phosphoserine transaminase (EC 2.6.1.52). Genes: serC (HNR02_002568, A0A853B345)
  O-phospho-L-serine + 2-oxoglutarate = 3-phosphooxypyruvate + L-glutamate [RHEA:14329]
  4-(phosphooxy)-L-threonine + 2-oxoglutarate = (R)-3-hydroxy-2-oxo-4-phosphooxybutanoate + L-glutamate [RHEA:16573]
Step 3 of 3: phosphoserine phosphatase (EC 3.1.3.3). Genes: HNR02_000437 (A0A853AWX2)
  O-phospho-D-serine + H2O = D-serine + phosphate [RHEA:24873]
  O-phospho-L-serine + H2O = L-serine + phosphate [RHEA:21208]
